A KEGG organism pathway
Organism: Pseudomonas serboccidentalis (Prokaryotes > Bacteria > other Gammaproteobacteria > Pseudomonas)
Projected from a reference pathway through KEGG orthologs, so not all of it need apply to this organism.
Only part of this genome's gene assignments is listed here.

## Interactions and regulation (reference wiring, genes placed by orthology)
  Sulfate/Thiosulfate is linked to cysT (relation type not given).
  Orthophosphate is linked to pstA (relation type not given).
  Lipopolysaccharide is linked to NN484_16615 [wzm] (relation type not given).
  Taurine is linked to the complex of tauB + tauA (relation type not given).
  L-Glutamate/L-Aspartate is linked to NN484_15700 [gltJ] (relation type not given).
  Spermidine/Putrescine is linked to NN484_26110 [potB] (relation type not given).
  Fe3+ is linked to NN484_05425 [afuB] (relation type not given).
  L-Cystine is linked to the complex of yecC + tcyL (relation type not given).
  L-Arginine/L-Ornithine is linked to NN484_22640 [aotP] (relation type not given).
  Lipopolysaccharide is linked to the complex of lptB + lptG + lptF (relation type not given).
  Heme is linked to the complex of ccmA + ccmB (relation type not given).
  Maltose/Maltodextrin is linked to ugpC (relation type not given).
  Betaine/Choline/L-Proline is linked to choX/NN484_04495 [proX] (relation type not given).
  Galactose oligosaccharide/Cyclomaltodextrin/Maltodextrin is linked to ugpC (relation type not given).
  L-Valine/L-Leucine/L-Isoleucine is linked to livM (relation type not given).
  Melibiose/Raffinose/Isomaltotriose is linked to ugpC (relation type not given).
  Mannitol/D-Sorbitol is linked to ugpC (relation type not given).
  D-Methionine is linked to NN484_07200 [metN] (relation type not given).
  Urea is linked to the complex of urtE + urtD + urtC + urtB + urtA (relation type not given).
  Sucrose/Maltose/alpha,alpha-Trehalose is linked to ugpC (relation type not given).
  Dipeptide/Heme/5-Aminolevulinate is linked to the complex of NN484_00655 [dppF] + NN484_00660 [dppD] + NN484_00685 [dppA]/NN484_00690 [dppA]/NN484_05950 [dppA] (relation type not given).
  alpha,alpha-Trehalose/Maltose is linked to the complex of ugpC + NN484_21820 [thuF] (relation type not given).
  Cellobiose is linked to ugpC (relation type not given).
  alpha-1,5-L-Arabinobiose/alpha-1,5-L-Arabinotriose/alpha-1,5-L-Arabinotetraose is linked to ugpC (relation type not given).
  Chitobiose is linked to ugpC (relation type not given).
  Phospholipid is linked to NN484_00950 [mlaC] (relation type not given).
  D-Glucose/D-Mannose is linked to ugpC (relation type not given).
  Zinc cation is linked to NN484_16005 [znuB] (relation type not given).
  L-Arabinose is linked to the complex of araG + araH (relation type not given).
  D-Xylose is linked to the complex of gguB + xylF (relation type not given).
  AI-2/D-Ribose/D-Xylose is linked to NN484_17620 [rbsB] (relation type not given).

## Genes
  livM (NN484_19820): high-affinity branched-chain amino acid ABC transporter permease LivM [K01998]
  NN484_04495: choline ABC transporter substrate-binding protein [K02002]
  choX (NN484_07005): choline ABC transporter substrate-binding protein [K02002]
  NN484_05425: iron ABC transporter permease [K02011]
  pstA (NN484_06345): phosphate transport system permease protein [K02038]
  cysT (NN484_26465): sulfate/thiosulfate transport system permease protein [K02046]
  NN484_07200: methionine ABC transporter ATP-binding protein [K02071]
  ccmA (NN484_18925): heme exporter protein A [K02193; EC 7.6.2.5]
  ccmB (NN484_18920): heme exporter protein B [K02194]
  ccmD (NN484_18910): heme exporter protein D [K02196]
  rbsD (NN484_17595): D-ribose pyranase [K06726; EC 5.4.99.62]
  lptB (NN484_00910): lipopolysaccharide export system ATP-binding protein [K06861; EC 7.5.2.5]
  lptF (NN484_01545): lipopolysaccharide export system permease protein [K07091]
  NN484_00950: ABC transporter substrate-binding protein [K07323]
  NN484_16615: ABC transporter permease [K09690]
  ftsX (NN484_04970): cell division transport system permease protein [K09811]
  ftsE (NN484_04975): cell division transport system ATP-binding protein [K09812]
  NN484_16005: metal ABC transporter permease [K09816]
  NN484_15700: amino acid ABC transporter permease [K10003]
  tcyL (NN484_26260): L-cystine transport system permease protein [K10009]
  yecC (NN484_26265): L-cystine transport system ATP-binding protein [K10010; EC 7.4.2.1]
  NN484_22640: ATP-binding cassette domain-containing protein [K10025; EC 7.4.2.1]
  ugpC (NN484_21810): multiple sugar transport system ATP-binding protein [K10111; EC 7.5.2.-]
  ugpC (NN484_24465): multiple sugar transport system ATP-binding protein [K10111; EC 7.5.2.-]
  ugpC (NN484_14835): multiple sugar transport system ATP-binding protein [K10112; EC 7.5.2.-]
  NN484_21820: sugar ABC transporter permease [K10237]
  NN484_17620: sugar ABC transporter substrate-binding protein [K10439]
  araH (NN484_16990): L-arabinose transport system permease protein [K10538]
  araG (NN484_16995): L-arabinose transport system ATP-binding protein [K10539; EC 7.5.2.12]
  xylF (NN484_21855): D-xylose transport system substrate-binding protein [K10543]
  gguB (NN484_21845): D-xylose transport system permease protein [K10544]
  tauB (NN484_13530): taurine transport system ATP-binding protein [K10831; EC 7.6.2.7]
  NN484_26110: ABC transporter permease [K11071]
  lptG (NN484_01550): lipopolysaccharide export system permease protein [K11720]
  urtA (NN484_20000): urea transport system substrate-binding protein [K11959]
  urtB (NN484_19995): urea transport system permease protein [K11960]
  urtC (NN484_19990): urea transport system permease protein [K11961]
  urtD (NN484_19985): urea transport system ATP-binding protein [K11962]
  urtE (NN484_19980): urea transport system ATP-binding protein [K11963]
  NN484_00685: ABC transporter substrate-binding protein [K12368]
  NN484_00690: ABC transporter substrate-binding protein [K12368]
  NN484_05950: ABC transporter substrate-binding protein [K12368]
  NN484_00660: ABC transporter ATP-binding protein [K12371]
  NN484_00655: ABC transporter ATP-binding protein [K12372]
  NN484_24175: type I secretion system permease/ATPase [K12536]
  NN484_27030: type I secretion system permease/ATPase [K12541]
  NN484_09670: microcin C ABC transporter permease YejB [K13894]
  yejB (NN484_11355): microcin C ABC transporter permease YejB [K13894]
  NN484_23765: ABC transporter ATP-binding protein [K13896]
  tauA (NN484_05365): taurine transport system substrate-binding protein [K15551]
  tauA (NN484_13535): taurine transport system substrate-binding protein [K15551]
  NN484_26470: sulfate ABC transporter substrate-binding protein [K23163]

This pathway is ABC transporters - Pseudomonas serboccidentalis.
KEGG pathway plis02010
Class: Environmental Information Processing > Membrane transport
